A KEGG organism pathway
Organism: Pseudomonas cannabina pv. alisalensis (Prokaryotes > Bacteria > other Gammaproteobacteria > Pseudomonas)
Derived from the reference map by orthology, which does not show that the pathway is active here.

Interactions and regulation (reference wiring, genes placed by orthology):
  ptsP activates JGS08_04375 [fruA] by phosphorylation.
  pfkB is linked to beta-D-Fructose 1,6-bisphosphate (relation type not given).
  ptsP activates JGS08_21720 [ptsO] by phosphorylation.
  JGS08_21720 [ptsO] activates ptsN by phosphorylation.
  Nitrogen is linked to ptsN (relation type not given).

Genes:
  ptsP (JGS08_04365): phosphoenolpyruvate--protein phosphotransferase [K23993; EC 2.7.3.9, 2.7.1.202]
  JGS08_04375: PTS fructose-like transporter subunit IIB [K02770; EC 2.7.1.202]
  pfkB (JGS08_04370): 1-phosphofructokinase [K00882; EC 2.7.1.56]
  ptsP (JGS08_24860): phosphoenolpyruvate--protein phosphotransferase [K08484; EC 2.7.3.9]
  JGS08_21720: HPr family phosphocarrier protein [K08485]
  ptsN (JGS08_21710): PTS IIA-like nitrogen regulatory protein PtsN [K02806; EC 2.7.1.-]

This pathway is Phosphotransferase system (PTS) - Pseudomonas cannabina pv. alisalensis.
KEGG pathway pcab02060
Class: Environmental Information Processing > Membrane transport
